EMBL GEMs Xanthomonas maliensis M97: Histidine metabolism
Organism: Xanthomonas maliensis M97
15 reactions and 15 genes.
The model file names no subsystems; reactions are grouped by the subsystem or pathway that their identifiers have in BiGG, VMH, KEGG or MetaCyc, so a group may be only a fragment of its pathway.

1. Phosphoribosylpyrophosphate synthetase (PRPPS), EC 2.7.6.1
   ATP + Alpha-D-Ribose 5-phosphate <=> AMP + H+ + 5-Phospho-alpha-D-ribose 1-diphosphate  (cytosol)
   Genes: WP_022971768.1

2. ATP phosphoribosyltransferase (ATPPRT), EC 2.4.2.17
   ATP + 5-Phospho-alpha-D-ribose 1-diphosphate => Diphosphate + 1-(5-Phosphoribosyl)-ATP  (cytosol)
   Genes: WP_022971520.1

3. Phosphoribosyl-ATP pyrophosphatase (PRATPP), EC 3.6.1.31
   H2O + 1-(5-Phosphoribosyl)-ATP => H+ + Diphosphate + 1-(5-Phosphoribosyl)-AMP  (cytosol)
   Genes: WP_022971527.1

4. Phosphoribosyl-AMP cyclohydrolase (PRAMPC), EC 3.5.4.19
   H2O + 1-(5-Phosphoribosyl)-AMP => 1-(5-Phosphoribosyl)-5-[(5-phosphoribosylamino)methylideneamino]imidazole-4-carboxamide  (cytosol)
   Genes: WP_022971527.1

5. 1-(5-phosphoribosyl)-5-[(5-phosphoribosylamino)methylideneamino)imidazole-4-carboxamide isomerase (PRMICI), EC 5.3.1.16
   1-(5-Phosphoribosyl)-5-[(5-phosphoribosylamino)methylideneamino]imidazole-4-carboxamide <=> 5-[(5-phospho-1-deoxyribulos-1-ylamino)methylideneamino]-1-(5-phosphoribosyl)imidazole-4-carboxamide  (cytosol)
   Genes: WP_022971525.1

6. Imidazole-glycerol-3-phosphate synthase (IG3PS), EC 4.1.3.-
   L-Glutamine + 5-[(5-phospho-1-deoxyribulos-1-ylamino)methylideneamino]-1-(5-phosphoribosyl)imidazole-4-carboxamide => 5-Amino-1-(5-Phospho-D-ribosyl)imidazole-4-carboxamide + D-erythro-1-(Imidazol-4-yl)glycerol 3-phosphate + L-Glutamate + H+  (cytosol)
   Genes: WP_022971524.1 and WP_022971526.1

7. Imidazoleglycerol-phosphate dehydratase (IGPDH), EC 4.2.1.19
   D-erythro-1-(Imidazol-4-yl)glycerol 3-phosphate => H2O + 3-(Imidazol-4-yl)-2-oxopropyl phosphate  (cytosol)
   Genes: WP_022971523.1

8. Histidinol-phosphate transaminase (HSTPT), EC 2.6.1.9
   L-Glutamate + 3-(Imidazol-4-yl)-2-oxopropyl phosphate => 2-Oxoglutarate + L-Histidinol phosphate  (cytosol)
   Genes: WP_022971522.1

9. Histidinol-phosphatase (HISTP), EC 3.1.3.15
   H2O + L-Histidinol phosphate => L-Histidinol + Phosphate  (cytosol)
   Genes: WP_022971523.1

10. Histidinol dehydrogenase (HISTD), EC 1.1.1.23
   H2O + L-Histidinol + 2 NAD+ => 3 H+ + L-Histidine + 2 NADH  (cytosol)
   Genes: WP_022971521.1

11. Histidase r (HISDr), EC 4.3.1.3
   L-Histidine => Ammonium + Urocanate  (cytosol)
   Genes: WP_022970515.1 or WP_022971051.1

12. Urocanase (URCN), EC 4.2.1.49
   H2O + Urocanate => 4-Imidazolone-5-propanoate  (cytosol)
   Genes: WP_022971053.1

13. Imidazolonepropionase (IZPN), EC 3.5.2.7
   H2O + 4-Imidazolone-5-propanoate => H+ + N-Formimidoyl-L-glutamate  (cytosol)
   Genes: WP_022971050.1

14. FORGLUIH, EC 3.5.3.13
   2 H+ + H2O + N-Formimidoyl-L-glutamate => Ammonia + N-Formyl-L-glutamate  (cytosol)
   Genes: WP_052172139.1

15. N-Formyl-L-glutamate amidohydrolase (NFORGLUAH), EC 3.5.1.68
   H2O + N-Formyl-L-glutamate => Formate + L-Glutamate + 2 H+  (cytosol)
   Genes: WP_022971052.1

Genes: WP_022971520.1, WP_052172139.1, WP_022970515.1, WP_022971051.1, WP_022971521.1, WP_022971523.1, WP_022971522.1, WP_022971524.1, WP_022971526.1, WP_022971050.1, WP_022971052.1, WP_022971527.1, WP_022971525.1, WP_022971768.1, WP_022971053.1